N(7)-methylguanine-tRNA biosynthesis in Microcystis panniformis FACHB-1757

Class: tRNA modification. Proteins placed by automatic annotation (unreviewed entries).

Member: tRNA (guanine(46)-N(7))-methyltransferase (EC 2.1.1.33). Genes: trmB (VL20_5986, A0A0K1S9N9)
  guanosine(46) in tRNA + S-adenosyl-L-methionine = N(7)-methylguanosine(46) in tRNA + S-adenosyl-L-homocysteine [RHEA:42708]
